# Protein modification > phosphorylation > TKL protein kinase superfamily > protein kinase (LRR-I)

Organism: Marchantia polymorpha
Source: MapMan bin assignment (MapMan store resource 538)

Genes assigned to this bin (5):
mapoly0001s0111, mapoly0007s0042, mapoly0036s0099, mapoly0041s0119, mapoly0041s0120

Identifier: 18.4.1.1
Parent bin: Protein modification > phosphorylation > TKL protein kinase superfamily
